Target: Prkd1
Organism: Mus musculus (translated from human by orthology)
Identifier: Q62101
Protein name: Serine/threonine-protein kinase D1

Regulation collected from pathway and interaction resources:
1. Prkd1 (Serine/threonine-protein kinase D1) activates Prkd1 [HINT, HPRD, HPRD-phos, NetPath, PhosphoSite, SIGNOR, SPIKE, dbPTM, iPTMnet, phosphoELM; PMID 10831594, 10867018, 11741879, 12628923, 19135240, 18669648, 19413330, 19664994, 10473617, 11948398, 15024053, 15383279, 8885868, 11401472, 11912133, 14607845, 15226414, 16563698, 18703509, 19029298, 19767773, 21209314, 21285358, 22981988, 24643961, 27127886, 19369195]
2. Pkd1 (Polycystin-1) acts on Prkd1 [HPRD, Kinexus, PhosphoSite, Sparser, iPTMnet, phosphoELM; PMID 10473617, 10867018, 11514571, 11741879, 12407104, 12477719, 14963034, 15590638, 15755722, 16563698, 17242355, 2407104, 28577984]
3. Abl1 (Tyrosine-protein kinase ABL1) activates Prkd1 [BEL-Large-Corpus, HPRD, KEGG-MEDICUS, Kinexus, Li2012, PhosphoPoint, PhosphoSite, REACH, RLIMS-P, SIGNOR, SPIKE, Sparser, iPTMnet, phosphoELM; PMID 12637538, 12505989, 16891660, 15024053, 15212693, 23329794, 23717204, 28174535, 29933512, 20841568]
4. Prkca activates Prkd1 [BEL-Large-Corpus, HPRD, Kinexus, NetworKIN, PhosphoNetworks, PhosphoSite, SIGNOR, Wang, iPTMnet, phosphoELM; PMID 10867018, 11741879, 11948398, 15024053, 15383279, 17570479, 18337243, 10197446, 15212693]
5. Prkcd (Protein kinase C delta type) activates Prkd1 [BEL-Large-Corpus, HPRD, Kinexus, PhosphoNetworks, PhosphoSite, REACH, SIGNOR, iPTMnet, phosphoELM; PMID 10867018, 11741879, 11948398, 15024053, 15383279, 21726532, 15212693, 23109817]
6. Src (Proto-oncogene tyrosine-protein kinase Src) activates Prkd1 [HPRD, Kinexus, PhosphoPoint, PhosphoSite, REACH, SIGNOR, Sparser, Wang, iPTMnet, phosphoELM; PMID 12637538, 17804414, 28842658, 12505989, 28174535, 28361035, 29933512]
7. Prkch (Protein kinase C eta type) activates Prkd1 [HPRD, HPRD-phos, Kinexus, PhosphoNetworks, PhosphoPoint, PhosphoSite, SIGNOR, iPTMnet, phosphoELM; PMID 10867018, 11741879, 11948398, 15024053, 15383279, 10197446]
8. Ywhaq (14-3-3 protein theta) activates Prkd1 [HINT, HPRD, SPIKE, SignaLink3; PMID 10092600, 10831594, 16713569, 23331499]
9. Mapk13 (Mitogen-activated protein kinase 13) inhibits Prkd1 [SIGNOR, SPIKE, dbPTM, iPTMnet; PMID 19135240, 19369195, 19413330]
10. Prkce (Protein kinase C epsilon type) activates Prkd1 [HINT, HPRD, PhosphoPoint, PhosphoSite, RLIMS-P, Wang, iPTMnet, phosphoELM; PMID 10092595, 19011111, 12407104]
11. Prkd3 (Serine/threonine-protein kinase D3) acts on Prkd1 [HINT, HPRD, PhosphoSite, iPTMnet, phosphoELM; PMID 32707033, 33961781, 35271311]
12. Akt1 (RAC-alpha serine/threonine-protein kinase) acts on Prkd1 [NetworKIN, Wang; PMID 17570479]
13. Ppp1ca (Serine/threonine-protein phosphatase PP1-alpha catalytic subunit) acts on Prkd1 [DEPOD; PMID 9507012]
14. Ppp1cb (Serine/threonine-protein phosphatase PP1-beta catalytic subunit) acts on Prkd1 [DEPOD; PMID 9507012]
15. Ppp1cc (Serine/threonine-protein phosphatase PP1-gamma catalytic subunit) acts on Prkd1 [DEPOD; PMID 9507012]
16. Ppp2ca (Serine/threonine-protein phosphatase 2A catalytic subunit alpha isoform) inhibits Prkd1 [DEPOD, Wang; PMID 9507012]
17. Ppp2cb (Serine/threonine-protein phosphatase 2A catalytic subunit beta isoform) acts on Prkd1 [DEPOD; PMID 9507012]
18. Syk (Tyrosine-protein kinase SYK) activates Prkd1 [HPRD, NetPath, SPIKE, Wang; PMID 8885868]
19. Signalling regulators without a cited paper, each activates Prkd1: Abl2 [KEGG-MEDICUS]; Cck, Dgkz, Fyn, Gpr160, Irs1, Lyn, Nts, Pdpk1, Rac2, Rhoa [Wang]; Prkcb [HPRD, PhosphoSite, Wang, phosphoELM]; Prkcz [Wang, iPTMnet]
20. Signalling regulators without a cited paper, each inhibits Prkd1: Capn1, Capn2 [Wang]
21. Signalling regulators without a cited paper, each acts on Prkd1: Prkaca [PhosphoSite, iPTMnet]; Prkcg [HPRD, PhosphoSite, phosphoELM]
22. Foxp3 (Forkhead box protein P3) regulates transcription of Prkd1 [HTRIdb; PMID 20554955]
23. Phosphorylation at Tyr93 by Src [KEA, PhosphoSite, SIGNOR, Sparser, phosphoELM; PMID 17804414, 28174535, 28361035, 29933512]
24. Phosphorylation at Ser203 by Prkd1 [HPRD, KEA, PhosphoSite, SIGNOR, phosphoELM; PMID 10867018, 19664994]; Pkd1 [HPRD, KEA, PhosphoSite, phosphoELM; PMID 10867018, 15755722]; Mapk13 [PhosphoSite]; Prkaca [PhosphoSite]; Pak2 [PhosphoSite]
25. Phosphorylation at Ser206 by Mapk13 [PhosphoSite]
26. Phosphorylation at Ser255 by Prkca [HPRD, KEA, PhosphoSite, phosphoELM; PMID 10867018]; Prkcd [HPRD, PhosphoSite, phosphoELM]; Mapk13 [PhosphoSite]; Prkce [HPRD, PhosphoSite, phosphoELM]; Prkcb [HPRD, PhosphoSite, phosphoELM]; Prkcg [HPRD, PhosphoSite, phosphoELM]
27. Phosphorylation at Ser403 by Mapk13 [PhosphoSite, dbPTM; PMID 19135240, 19369195, 19413330]
28. Phosphorylation at Ser407 by Mapk13 [PhosphoSite, dbPTM; PMID 19135240, 19369195, 19413330]
29. Phosphorylation at Ser427 by Prkaca [PhosphoSite]
30. Phosphorylation at Tyr438 by Abl1 [SIGNOR; PMID 12637538]; Src [SIGNOR; PMID 12637538]
31. Phosphorylation at Tyr469 by Abl1 [BEL-Large-Corpus, HPRD, KEA, Li2012, PhosphoSite, REACH, RLIMS-P, SIGNOR, Sparser, phosphoELM; PMID 12505989, 12637538, 15024053, 15212693, 23329794, 23717204, 28174535, 29933512]; Src [HPRD, KEA, PhosphoSite, REACH, SIGNOR, Sparser, phosphoELM; PMID 12637538, 12505989, 29933512]
32. Phosphorylation at Tyr508 by Abl1 [SIGNOR; PMID 12637538]; Src [SIGNOR; PMID 12637538]
33. Phosphorylation at Ser744 by Prkca [BEL-Large-Corpus, HPRD, KEA, PhosphoNetworks, PhosphoSite, SIGNOR, phosphoELM; PMID 10867018, 11741879, 11948398, 15024053, 15383279, 17570479, 10197446, 15212693]; Prkch [HPRD, KEA, PhosphoNetworks, PhosphoSite, SIGNOR, phosphoELM; PMID 10867018, 11741879, 11948398, 15024053, 15383279, 10197446]; Prkcd [HPRD, KEA, PhosphoSite, REACH, SIGNOR, phosphoELM; PMID 10867018, 11741879, 11948398, 15024053, 15383279, 23109817]; Prkd1 [HPRD, KEA, PhosphoSite, RLIMS-P, SIGNOR, phosphoELM; PMID 10867018, 11741879, 11948398, 15024053, 15383279, 22227248]; Prkca [PhosphoSite, SIGNOR; PMID 10197446]; Pkd1 [KEA; PMID 11741879]; Prkce [HPRD, PhosphoSite, phosphoELM]; Prkcz [PhosphoSite]; Prkd3 [HPRD, PhosphoSite, phosphoELM]
34. Phosphorylation at Ser748 by Prkd1 [HPRD, KEA, PhosphoSite, RLIMS-P, SIGNOR, phosphoELM; PMID 10867018, 18669648, 11741879, 11948398, 15024053, 15383279, 18337243, 19029298, 20444281, 20725733, 21132013, 22227248, 28174535]; Prkca [BEL-Large-Corpus, HPRD, KEA, PhosphoNetworks, PhosphoSite, SIGNOR, phosphoELM; PMID 10867018, 11741879, 11948398, 15024053, 15383279, 17570479, 10197446, 15212693]; Prkch [HPRD, KEA, PhosphoSite, SIGNOR, phosphoELM; PMID 10867018, 11741879, 11948398, 15024053, 15383279, 10197446]; Prkcd [BEL-Large-Corpus, HPRD, KEA, PhosphoNetworks, PhosphoSite, SIGNOR, phosphoELM; PMID 10867018, 11741879, 11948398, 15024053, 15383279, 15212693]; Prkca [SIGNOR; PMID 10197446]; Prkce [HPRD, PhosphoSite, RLIMS-P, phosphoELM; PMID 12407104]; Pkd1 [KEA; PMID 11741879]; Mapk13 [PhosphoSite]; Prkcz [PhosphoSite]; Prkd3 [HPRD, PhosphoSite, phosphoELM]
35. Phosphorylation at Ser916 by Prkd1 [HPRD, KEA, PhosphoSite, REACH, RLIMS-P, SIGNOR, Sparser, phosphoELM; PMID 10867018, 19413330, 10473617, 11741879, 10859332, 11245610, 11832328, 15738054, 15824133, 16098040, 17485491, 18164589, 19029298, 19135240, 19794144, 19875622, 20177824, 20444281, 20725733, 21132013, 21209314, 21292998, 21696630, 22582392, 24219103, 25080487, 25874616, 25889812, 26304723, 26443497, 27127886, 28174535, 28228588, 28577984, 14607845, 16563698]; Pkd1 [HPRD, KEA, PhosphoSite, Sparser, phosphoELM; PMID 10473617, 10867018, 11741879, 16563698, 28577984]; Prkd2 [PhosphoSite]
36. Binding partners, no direction known: Ywhaz [HINT, InnateDB; PMID 12893243, 35271311]